Thiamine diphosphate biosynthesis in Desulfoluna spongiiphila

Class: Cofactor biosynthesis. Proteins placed by automatic annotation (unreviewed entries).

Sub-pathway: 4-methyl-5-(2-phosphoethyl)-thiazole from 5-(2-hydroxyethyl)-4-methylthiazole
Step 1 of 1: hydroxyethylthiazole kinase (EC 2.7.1.50). Genes: thiM (SAMN05216233_105167, A0A1G5E5D8)
  5-(2-hydroxyethyl)-4-methylthiazole + ATP = 4-methyl-5-(2-phosphooxyethyl)-thiazole + ADP + H(+) [RHEA:24212]

Sub-pathway: thiamine phosphate from 4-amino-2-methyl-5-diphosphomethylpyrimidine and 4-methyl-5-(2-phosphoethyl)-thiazole
Step 1 of 1: thiamine phosphate synthase (EC 2.5.1.3). Genes: thiE (SAMN05216233_105166, A0A1G5E4H5)
  4-methyl-5-(2-phosphooxyethyl)-thiazole + 4-amino-2-methyl-5-(diphosphooxymethyl)pyrimidine + H(+) = thiamine phosphate + diphosphate [RHEA:22328]
  2-[(2R,5Z)-2-carboxy-4-methylthiazol-5(2H)-ylidene]ethyl phosphate + 4-amino-2-methyl-5-(diphosphooxymethyl)pyrimidine + 2 H(+) = thiamine phosphate + CO2 + diphosphate [RHEA:47844]
  2-(2-carboxy-4-methylthiazol-5-yl)ethyl phosphate + 4-amino-2-methyl-5-(diphosphooxymethyl)pyrimidine + 2 H(+) = thiamine phosphate + CO2 + diphosphate [RHEA:47848]
Step 1 of 1: thiamine phosphate synthase (EC 2.5.1.3). Genes: thiE (SAMN05216233_12321, A0A1G5IZI7)
  2-[(2R,5Z)-2-carboxy-4-methylthiazol-5(2H)-ylidene]ethyl phosphate + 4-amino-2-methyl-5-(diphosphooxymethyl)pyrimidine + 2 H(+) = thiamine phosphate + CO2 + diphosphate [RHEA:47844]
  2-(2-carboxy-4-methylthiazol-5-yl)ethyl phosphate + 4-amino-2-methyl-5-(diphosphooxymethyl)pyrimidine + 2 H(+) = thiamine phosphate + CO2 + diphosphate [RHEA:47848]
  4-methyl-5-(2-phosphooxyethyl)-thiazole + 4-amino-2-methyl-5-(diphosphooxymethyl)pyrimidine + H(+) = thiamine phosphate + diphosphate [RHEA:22328]

Sub-pathway: thiamine diphosphate from thiamine phosphate
Step 1 of 1: thiamine-phosphate kinase (EC 2.7.4.16). Genes: thiL (SAMN05216233_10374, A0A1G5CKS2)
  thiamine phosphate + ATP = thiamine diphosphate + ADP [RHEA:15913]

Not placed at a step:
Member: phosphomethylpyrimidine synthase (EC 4.1.99.17). Genes: thiC (SAMN05216233_12320, A0A1G5IZ05)
  5-amino-1-(5-phospho-beta-D-ribosyl)imidazole + S-adenosyl-L-methionine = 4-amino-2-methyl-5-(phosphooxymethyl)pyrimidine + CO + 5'-deoxyadenosine + formate + L-methionine + 3 H(+) [RHEA:24840]
Member: thiazole synthase (EC 2.8.1.10). Genes: thiG (SAMN05216233_12324, A0A1G5IZK5)
  [ThiS sulfur-carrier protein]-C-terminal-Gly-aminoethanethioate + 2-iminoacetate + 1-deoxy-D-xylulose 5-phosphate = [ThiS sulfur-carrier protein]-C-terminal Gly-Gly + 2-[(2R,5Z)-2-carboxy-4-methylthiazol-5(2H)-ylidene]ethyl phosphate + 2 H2O + H(+) [RHEA:26297]
Other members. Genes: SAMN05216233_11361 (A0A1G5HB62)
